# Arginine biosynthesis - Mahella australiensis
KEGG pathway mas00220
Organism: Mahella australiensis (Prokaryotes > Bacteria > Clostridia > Mahella)
Derived from the reference map by orthology, which does not show that the pathway is active here.
Class: Metabolism > Amino acid metabolism

## Arginine biosynthesis, ornithine => arginine (module M00844, complete in this genome)
1) Carbamoyl phosphate + L-Ornithine => L-Citrulline. Carbamoyl phosphate + L-Ornithine <=> Orthophosphate + L-Citrulline (R01398, EC 2.1.3.3). Catalysed by ornithine carbamoyltransferase: Mahau_2002.
2) L-Citrulline + L-Aspartate => N-(L-Arginino)succinate. ATP + L-Citrulline + L-Aspartate <=> AMP + Diphosphate + N-(L-Arginino)succinate (R01954, EC 6.3.4.5). Catalysed by argininosuccinate synthase: Mahau_1902.
3) N-(L-Arginino)succinate => L-Arginine + Fumarate. N-(L-Arginino)succinate <=> Fumarate + L-Arginine (R01086, EC 4.3.2.1). Catalysed by argininosuccinate lyase: Mahau_1903.

## Arginine biosynthesis, glutamate => acetylcitrulline => arginine (module M00845, partly present)
1) L-Glutamate => N-Acetyl-L-glutamate. Reaction R00259. No gene is listed for this step.
2) N-Acetyl-L-glutamate => N-Acetyl-L-glutamate 5-phosphate. ATP + N-Acetyl-L-glutamate <=> ADP + N-Acetyl-L-glutamate 5-phosphate (R02649, EC 2.7.2.8). Catalysed by acetylglutamate kinase: Mahau_2582.
3) N-Acetyl-L-glutamate 5-phosphate => N-Acetyl-L-glutamate 5-semialdehyde. N-Acetyl-L-glutamate 5-semialdehyde + Orthophosphate + NADP+ <=> N-Acetyl-L-glutamate 5-phosphate + NADPH + H+ (R03443, EC 1.2.1.38). Catalysed by N-acetyl-gamma-glutamyl-phosphate reductase: Mahau_2581.
4) N-Acetyl-L-glutamate 5-semialdehyde => N-Acetylornithine. N-Acetylornithine + 2-Oxoglutarate <=> N-Acetyl-L-glutamate 5-semialdehyde + L-Glutamate (R02283, EC 2.6.1.11). Catalysed by acetylornithine/N-succinyldiaminopimelate aminotransferase: Mahau_1550.
5) N-Acetylornithine + Carbamoyl phosphate => N-Acetyl-L-citrulline. Reaction R07245. No gene is listed for this step.
6) N-Acetyl-L-citrulline => L-Citrulline. Reaction R09107. No gene is listed for this step.
7) L-Citrulline + L-Aspartate => N-(L-Arginino)succinate. Reaction R01954 (Mahau_1902), as in step 2 of module M00844.
8) N-(L-Arginino)succinate => L-Arginine + Fumarate. Reaction R01086 (Mahau_1903), as in step 3 of module M00844.

## Ornithine-ammonia cycle (module M00978, partly present)
1) Ammonia => L-Glutamine. ATP + L-Glutamate + Ammonia <=> ADP + Orthophosphate + L-Glutamine (R00253, EC 6.3.1.2). Catalysed by glutamine synthetase: Mahau_1705.
2) L-Glutamine => Carbamoyl phosphate. 2 ATP + L-Glutamine + HCO3- + H2O <=> 2 ADP + Orthophosphate + L-Glutamate + Carbamoyl phosphate (R00575, EC 6.3.5.5). Catalysed by carbamoyl-phosphate synthase large subunit: Mahau_1421, Mahau_1566; carbamoyl-phosphate synthase small subunit: Mahau_1551.
3) Carbamoyl phosphate => L-Citrulline. Reaction R01398 (Mahau_2002), as in step 1 of module M00844.
4) L-Citrulline => N-(L-Arginino)succinate. Reaction R01954 (Mahau_1902), as in step 2 of module M00844.
5) N-(L-Arginino)succinate => L-Arginine. Reaction R01086 (Mahau_1903), as in step 3 of module M00844.
6) L-Arginine => CO2 + Ammonia. Reaction R13308. No gene is listed for this step.

## Further reactions
- L-Glutamate <=> Ammonia. L-Glutamate + NAD+ + H2O <=> 2-Oxoglutarate + Ammonia + NADH + H+ (R00243, EC 1.4.1.3). Catalysed by glutamate dehydrogenase (NAD(P)+): Mahau_0316.
- L-Glutamate <=> Ammonia. L-Glutamate + NADP+ + H2O <=> 2-Oxoglutarate + Ammonia + NADPH + H+ (R00248, EC 1.4.1.3). Catalysed by glutamate dehydrogenase (NAD(P)+): Mahau_0316.
- L-Glutamine => Ammonia. L-Glutamine + H2O <=> L-Glutamate + Ammonia (R00256, EC 3.5.1.2, 6.3.5.5). Catalysed by carbamoyl-phosphate synthase large subunit: Mahau_1421, Mahau_1566; carbamoyl-phosphate synthase small subunit: Mahau_1551; phosphoribosylformylglycinamidine synthase subunit PurQ / glutaminase: Mahau_1635.
- 2-Oxoglutarate => L-Glutamate. L-Aspartate + 2-Oxoglutarate <=> Oxaloacetate + L-Glutamate (R00355, EC 2.6.1.1). Catalysed by aspartate aminotransferase: Mahau_0662.

## Modules complete in this genome
- Arginine biosynthesis, ornithine => arginine (M00844)
